Protein homeostasis > ubiquitin-proteasome system > ubiquitin-fold protein conjugation > ubiquitin conjugation (ubiquitylation) > ubiquitin-ligase E3 activities > U-Box E3 ligase activities
Spirodela polyrhiza, MapMan bin assignment (PLAZA 5.0)

Identifier: 19.2.2.1.4.2
Parent bin: Protein homeostasis > ubiquitin-proteasome system > ubiquitin-fold protein conjugation > ubiquitin conjugation (ubiquitylation) > ubiquitin-ligase E3 activities
Child terms with annotated genes: Protein homeostasis > ubiquitin-proteasome system > ubiquitin-fold protein conjugation > ubiquitin conjugation (ubiquitylation) > ubiquitin-ligase E3 activities > U-Box E3 ligase activities > group-II ligase (18); Protein homeostasis > ubiquitin-proteasome system > ubiquitin-fold protein conjugation > ubiquitin conjugation (ubiquitylation) > ubiquitin-ligase E3 activities > U-Box E3 ligase activities > group-III ligase (11); Protein homeostasis > ubiquitin-proteasome system > ubiquitin-fold protein conjugation > ubiquitin conjugation (ubiquitylation) > ubiquitin-ligase E3 activities > U-Box E3 ligase activities > bifunctional co-chaperone and E3 ubiquitin ligase (CHIP) (1)

Protein homeostasis > ubiquitin-proteasome system > ubiquitin-fold protein conjugation > ubiquitin conjugation (ubiquitylation) > ubiquitin-ligase E3 activities > U-Box E3 ligase activities > group-II ligase (18):
Spipo7G0051600, Spipo2G0018400, Spipo10G0044900, Spipo17G0049800, Spipo3G0055600, Spipo1G0026600, Spipo14G0030000, Spipo10G0040300, Spipo12G0061700, Spipo22G0031700, Spipo12G0009100, Spipo23G0020200, Spipo15G0031900, Spipo4G0046700, Spipo25G0005900, Spipo6G0071200, Spipo8G0052700, Spipo12G0013100

Protein homeostasis > ubiquitin-proteasome system > ubiquitin-fold protein conjugation > ubiquitin conjugation (ubiquitylation) > ubiquitin-ligase E3 activities > U-Box E3 ligase activities > group-III ligase (11):
- Spipo0G0172000
- Spipo13G0006600
- Spipo15G0036700
- Spipo17G0016000
- Spipo24G0001600
- Spipo2G0112500
- Spipo3G0110900
- Spipo4G0108800
- Spipo5G0062200
- Spipo7G0037900
- Spipo9G0038700

Protein homeostasis > ubiquitin-proteasome system > ubiquitin-fold protein conjugation > ubiquitin conjugation (ubiquitylation) > ubiquitin-ligase E3 activities > U-Box E3 ligase activities > bifunctional co-chaperone and E3 ubiquitin ligase (CHIP) (1):
Spipo4G0082200
